One subsystem of EMBL GEMs Kocuria flava HO 9041, a genome-scale metabolic model of Kocuria flava HO 9041: 13 reactions and 17 genes.
The model file names no subsystems; reactions are grouped by the subsystem or pathway that their identifiers have in BiGG, VMH, KEGG or MetaCyc, so a group may be only a fragment of its pathway.

reaction | equation | compartment | EC | gene rule | PMID
Aspartate kinase | L-Aspartate + ATP <-> 4-Phospho-L-aspartate + ADP | cytosol | 2.7.2.4 | WP_058857215.1 | -
Aspartate-semialdehyde dehydrogenase | L-Aspartate 4-semialdehyde + NADP+ + Phosphate <-> 4-Phospho-L-aspartate + H+ + NADPH | cytosol | 1.2.1.11 | WP_083529478.1 | -
L-allo-threonine dehydrogenase | L-Allo-threonine + NADP+ <-> L-2-Amino-3-oxobutanoate + H+ + NADPH | cytosol | 1.1.1.381 | WP_058859042.1 | -
Homoserine dehydrogenase (NADPH) | L-Homoserine + NADP+ <-> L-Aspartate 4-semialdehyde + H+ + NADPH | cytosol | 1.1.1.3 | WP_058859930.1 | -
Dihydrodipicolinate synthase | L-Aspartate 4-semialdehyde + Pyruvate -> 2,3-Dihydrodipicolinate + H+ + 2 H2O | cytosol | - | WP_058858673.1 or WP_083529352.1 | -
Dihydrodipicolinate reductase (NADPH) | 2,3-Dihydrodipicolinate + H+ + NADPH -> NADP+ + 2,3,4,5-Tetrahydrodipicolinate | cytosol | 1.3.1.26 | WP_083529351.1 | -
Tetrahydrodipicolinate succinylase | H2O + Succinyl-CoA + 2,3,4,5-Tetrahydrodipicolinate -> CoA + N-Succinyl-2-L-amino-6-oxoheptanedioate | cytosol | 2.3.1.117 | WP_058858353.1 or WP_058859258.1 | -
Succinyldiaminopimelate transaminase | 2-Oxoglutarate + N-Succinyl-LL-2,6-diaminoheptanedioate <-> L-Glutamate + N-Succinyl-2-L-amino-6-oxoheptanedioate | cytosol | 2.6.1.17 | WP_058859101.1 or WP_083529462.1 | -
Homoserine kinase | ATP + L-Homoserine -> ADP + H+ + O-Phospho-L-homoserine | cytosol | 2.7.1.39 | WP_058859173.1 | -
Threonine synthase | H2O + O-Phospho-L-homoserine -> Phosphate + L-Threonine | cytosol | 4.2.3.1 | WP_058859174.1 | -
Succinyl-diaminopimelate desuccinylase | H2O + N-Succinyl-LL-2,6-diaminoheptanedioate -> LL-2,6-Diaminoheptanedioate + Succinate | cytosol | 3.5.1.18 | WP_058858840.1 or WP_058859648.1 | -
Diaminopimelate epimerase | LL-2,6-Diaminoheptanedioate <-> Meso-2,6-Diaminoheptanedioate | cytosol | 5.1.1.7 | WP_058858488.1 | -
Diaminopimelate decarboxylase | Meso-2,6-Diaminoheptanedioate + H+ -> CO2 + L-Lysine | cytosol | 4.1.1.20 | WP_058859175.1 | -

Genes: WP_083529478.1, WP_058857215.1, WP_058859042.1, WP_058859175.1, WP_058858488.1, WP_083529351.1, WP_058858673.1, WP_083529352.1, WP_058859930.1, WP_058859173.1, WP_058858840.1, WP_058859648.1, WP_058859101.1, WP_083529462.1, WP_058858353.1, WP_058859258.1, WP_058859174.1

Subsystem: Threonine and Lysine Metabolism